Lipoprotein biosynthesis (diacylglyceryl transfer) in Nocardioides cavernaquae

Class: Protein modification. Proteins placed by automatic annotation (unreviewed entries).

Member: phosphatidylglycerol--prolipoprotein diacylglyceryl transferase (EC 2.5.1.145). Genes: lgt (D4739_12750, A0A3A5HH33)
  L-cysteinyl-[prolipoprotein] + a 1,2-diacyl-sn-glycero-3-phospho-(1'-sn-glycerol) = an S-1,2-diacyl-sn-glyceryl-L-cysteinyl-[prolipoprotein] + sn-glycerol 1-phosphate + H(+) [RHEA:56712]
